Phagosome - Acyrthosiphon pisum (pea aphid)
KEGG pathway api04145
Organism: Acyrthosiphon pisum (pea aphid) (Eukaryotes > Animals > Insects > other Insecta)
Genes are placed on KEGG's reference pathway by orthology. The organism may not use every step.
Class: Cellular Processes > Transport and catabolism

Phagocytosis is the process of taking in relatively large particles by a cell, and is a central mechanism in the tissue remodeling, inflammation, and defense against infectious agents. A phagosome is formed when the specific receptors on the phagocyte surface recognize ligands on the particle surface. After formation, nascent phagosomes progressively acquire digestive characteristics. This maturation of phagosomes involves regulated interaction with the other membrane organelles, including recycling endosomes, late endosomes and lysosomes. The fusion of phagosomes and lysosomes releases toxic products that kill most bacteria and degrade them into fragments. However, some bacteria have strategies to escape the bactericidal mechanisms associated with phagocytosis and survive within host phagocytes.

Interactions and regulation (reference wiring, genes placed by orthology):
* Rab5 binds Pi3K59F.
* The complex of Dhc64C group (Dhc64C, sw, 100166106 [DYNC1LI], 100168817 [DYNC1LI]) + Rab7 binds the complex of 100161917 [TUBA] group (100161917 [TUBA], 100165839 [TUBA], 100166930 [TUBA], 100169457 [TUBA], 100572218 [TUBA], 103309556 [TUBA], 103310440 [TUBA]) + Tub1 group (Tub1, 100158910 [TUBB], 100159654 [TUBB], 100160225 [TUBB], 100163077 [TUBB], 100166084 [TUBB], 100166459 [TUBB], 100168298 [TUBB], 100575569 [TUBB]).
* 100161917 [TUBA] group binds Tub1 group.

Genes:
* 100160179: syntaxin-7 [K08488]
* 100145822: actin related protein 1 [K05692]
* 100165066: actin-87E [K05692]
* 100166065: actin-42A [K05692]
* 100169280: actin related protein 1 [K05692]
* shi (100168088): dynamin isoform X1 [K01528; EC 3.6.5.5]
* Syx18 (100575724): syntaxin-18 [K08492]
* Sec22 (100168828): transport protein SEC22-like [K08517]
* Pi3K92E (100160001): phosphatidylinositol 4,5-bisphosphate 3-kinase catalytic subunit delta isoform [K00922; EC 2.7.1.153]
* 100160876: phosphatidylinositol 3-kinase regulatory subunit gamma [K02649]
* 100164045: phosphatidylinositol 3-kinase regulatory subunit gamma [K02649]
* Gapvd1 (100161408): receptor-mediated endocytosis protein 6 homolog isoform X2 [K27566]
* Rabex-5 (100163501): rab5 GDP/GTP exchange factor [K20131]
* Rab5 (100163937): ras-related protein Rab-5C [K07888]
* Pi3K59F (100166620): phosphatidylinositol 3-kinase catalytic subunit type 3 [K00914; EC 2.7.1.137]
* 100163355: hepatocyte growth factor-regulated tyrosine kinase substrate [K12182]
* Hrs (100165322): hepatocyte growth factor-regulated tyrosine kinase substrate [K12182]
* 100161355: V-type proton ATPase catalytic subunit A [K02145; EC 7.1.2.2]
* Vha55 (100572714): V-type proton ATPase subunit B [K02147]
* Vha44 (100165610): V-type proton ATPase subunit C [K02148]
* Vha36 (100145841): vacuolar ATPase subunit D [K02149]
* Vha26 (100165126): V-type proton ATPase subunit E-like [K02150]
* 103309503: V-type proton ATPase subunit E [K02150]
* Vha14-1 (100145840): vacuolar H[+] ATPase 14kD subunit [K02151]
* 100144888: vacuolar ATP synthase subunit G-like protein [K02152]
* 100571587: V-type proton ATPase subunit G [K02152]
* 115033272: V-type proton ATPase subunit G-like [K02152]
* 100571036: V-type proton ATPase subunit e 2 [K02153]
* Vha100-2 (100161363): V-type proton ATPase 116 kDa subunit a isoform X1 [K02154]
* 100164844: V-type proton ATPase 116 kDa subunit a-like [K02154]
* 100166586: V-type proton ATPase 116 kDa subunit a isoform X4 [K02154]
* VhaAC39-1 (100161987): V-type proton ATPase subunit d [K02146]
* VhaSFD (100161058): V-type proton ATPase subunit H [K02144]
* Vha16 (100162391): V-type proton ATPase 16 kDa proteolipid subunit [K02155]
* VhaPPA1-1 (100165919): vacuolar ATP synthase 21 kDa proteolipid subunit-like [K03661]
* VhaAC45 (100169264): uncharacterized protein LOC100169264 precursor [K03662]
* Mon1 (100162893): protein SAND [K20195]
* Ccz1 (100160061): vacuolar fusion protein CCZ1 homolog [K27045]
* Rab7 (100161383): ras-related protein Rab-7-like [K07897; EC 3.6.5.2]
* Dhc64C (100162466): dynein heavy chain, cytoplasmic isoform X4 [K10413]
* sw (100159633): cytoplasmic dynein 1 intermediate chain isoform X7 [K10415]
* 100166106: cytoplasmic dynein 1 light intermediate chain 2 [K10416]
* 100168817: cytoplasmic dynein 1 light intermediate chain 2 [K10416]
* 100166055: cytoplasmic dynein 2 light intermediate chain 1 [K10417]
* 100161925: dynein light chain 1, cytoplasmic [K10418]
* 100574319: dynein light chain 1, cytoplasmic [K10418]
* 115033053: dynein light chain 1, cytoplasmic [K10418]
* 100162829: dynein light chain roadblock-type 2-like [K10419]
* robl (100162914): roadblock-like [K10419]
* 100165820: dynein light chain roadblock-type 2-like [K10419]
* 100569004: dynein light chain roadblock-type 2-like [K10419]
* 107882185: dynein light chain roadblock-type 2-like [K10419]
* 115033642: dynein light chain roadblock-type 2-like [K10419]
* 100162645: dynein light chain Tctex-type 1-like [K10420]
* 100568515: dynein light chain Tctex-type 1-like [K10420]
* 100574245: dynein light chain Tctex-type 1 [K10420]
* 100166476: dynactin subunit 1 isoform X3 [K04648]
* 100164386: dynactin subunit 2 [K10424]
* 107885072: uncharacterized protein LOC107885072 [K10424]
* 100160670: uncharacterized protein LOC100160670 [K10425]
* DCTN4-p62 (100162890): dynactin subunit 4 [K10426]
* DCTN5-p25 (100163057): dynactin subunit 5 [K10427]
* DCTN6-p27 (100165852): dynactin subunit 6 [K10428]
* Arp1 (100165294): beta-centractin isoform X1 [K16575]
* Arp10 (100162059): actin-related protein 10 isoform X1 [K16576]
* 100161917: tubulin alpha-4 chain [K07374]
* 100165839: tubulin alpha-1 chain isoform X1 [K07374]
* 100166930: tubulin alpha-1C chain [K07374]
* 100169457: tubulin alpha-1 chain [K07374]
* 100572218: tubulin alpha chain, testis-specific [K07374]
* 103309556: tubulin alpha chain-like [K07374]
* 103310440: tubulin alpha-2 chain [K07374]
* 100158910: tubulin beta chain [K07375]
* 100159654: tubulin beta chain [K07375]
* 100160225: tubulin beta chain-like [K07375]
* 100163077: tubulin beta chain [K07375]
* 100166084: tubulin beta-4 chain [K07375]
* 100166459: tubulin beta chain isoform X2 [K07375]
* Tub1 (100168148): tubulin beta-1 [K07375]
* 100168298: tubulin beta chain [K07375]
* 100575569: tubulin beta chain [K07375]
* Vps39 (100162844): vam6/Vps39-like protein [K20183]
* Vps11 (100162617): vacuolar protein sorting-associated protein 11 homolog [K20179]
* lt (100167650): vacuolar protein sorting-associated protein 41 homolog [K20184]
* Vps16A (100163720): vacuolar protein sorting-associated protein 16 homolog [K20180]
* dor (100166828): vacuolar protein sorting-associated protein 18 homolog [K20181]
* car (100163766): vacuolar protein sorting-associated protein 33A [K20182]
* fab1 (100161846): putative 1-phosphatidylinositol 3-phosphate 5-kinase isoform X1 [K00921; EC 2.7.1.150]
* Nos (100160390): nitric oxide synthase, salivary gland isoform X1 [K13240; EC 1.14.13.39]
* CtsL1 (100166071): cathepsin L precursor [K01365; EC 3.4.22.15]
* 100167920: cathepsin L1 isoform X1 [K01365; EC 3.4.22.15]
* CtsB (100144775): cathepsin B-348 precursor [K01363; EC 3.4.22.1]
* Catb-1852 (100144778): cathepsin B-1852 [K01363; EC 3.4.22.1]
* Catb-912 (100144780): cathepsin B-912 precursor [K01363; EC 3.4.22.1]
* Catb-2744 (100144781): cathepsin B precursor [K01363; EC 3.4.22.1]
* Catb-1418 (100144782): cathepsin B-1418 precursor [K01363; EC 3.4.22.1]
* Catb-1674 (100144784): cathepsin B-1674 precursor [K01363; EC 3.4.22.1]
* Catb-16a (100144785): cathepsin B-16A precursor [K01363; EC 3.4.22.1]
* Catb-84 (100144787): cathepsin B-84 precursor [K01363; EC 3.4.22.1]
* Catb-5880 (100144788): cathepsin B-5880 precursor [K01363; EC 3.4.22.1]
* Catb-3098 (100144790): cathepsin B-3098 precursor [K01363; EC 3.4.22.1]
* Catb-16d2 (100144791): cathepsin B-16D2 precursor [K01363; EC 3.4.22.1]
* 100144792: cathepsin B [K01363; EC 3.4.22.1]
* Catb-1874 (100144794): cathepsin B-1874 precursor [K01363; EC 3.4.22.1]
* Catb-3483 (100144795): cathepsin B-3483 precursor [K01363; EC 3.4.22.1]
* Catb-10270 (100144796): cathepsin B-10270 precursor [K01363; EC 3.4.22.1]
* 100159094: cathepsin B-like cysteine proteinase 3 [K01363; EC 3.4.22.1]
* 100159833: cathepsin B-like cysteine proteinase 5 precursor [K01363; EC 3.4.22.1]
* 100159850: cathepsin B [K01363; EC 3.4.22.1]
* 100159943: cathepsin B-like cysteine proteinase 4 [K01363; EC 3.4.22.1]
* 100160743: cathepsin B isoform X1 [K01363; EC 3.4.22.1]
* 100161139: cathepsin B-like cysteine proteinase 3 [K01363; EC 3.4.22.1]
* 100162979: cathepsin B-like cysteine proteinase 5 [K01363; EC 3.4.22.1]
* 100164098: cathepsin B-like cysteine proteinase 3 [K01363; EC 3.4.22.1]
* 100164982: uncharacterized protein LOC100164982 precursor [K01363; EC 3.4.22.1]
* 100169466: cathepsin B-like cysteine proteinase 4 [K01363; EC 3.4.22.1]
* 103307611: cathepsin B-like cysteine proteinase 6 [K01363; EC 3.4.22.1]
* Cathd (100168373): cathepsin D precursor [K01379; EC 3.4.23.5]
* 100169529: lysosomal aspartic protease [K01379; EC 3.4.23.5]
* Sec61alpha (100144911): Sec61 alpha 1 subunit [K10956]
* Sec61beta (100160371): protein transport protein Sec61 subunit beta [K09481]
* 100163800: protein transport protein Sec61 subunit gamma [K07342]
* 100568733: protein transport protein Sec61 subunit gamma-like [K07342]
* Calr (100161399): calreticulin [K08057]
* 100166837: calreticulin-like [K08057]
* 100163271: calnexin [K08054]
* 100165469: integrin beta-PS-like [K05719]
* mys (100569662): integrin beta-PS [K05719]
* Tsp (100168802): cartilage oligomeric matrix protein [K04659]
* 100163966: scavenger receptor class B member 1 isoform X2 [K13885]
* 100166719: lysosome membrane protein 2 [K13885]
* emp (100167165): scavenger receptor class B member 1 isoform X2 [K13885]
* dsb (100168235): scavenger receptor class B member 1 [K13885]
* 100168460: protein croquemort [K13885]
* 100168655: scavenger receptor class B member 1 isoform X1 [K13885]
* 100169440: scavenger receptor class B member 1 isoform X2 [K13885]
* Mtl (100163291): ras-related C3 botulinum toxin substrate 1 [K04392]
* 100165022: ras-related C3 botulinum toxin substrate 1 isoform Rac1-like [K04392]
* 100168858: ras-related protein Rac1 [K04392]
* Rubicon (100573360): run domain Beclin-1-interacting and cysteine-rich domain-containing protein [K19330]
* Atg6 (100162879): beclin-1-like protein [K08334]
* Uvrag (100568498): uncharacterized protein LOC100568498 [K21249]
* 100164753: phosphoinositide 3-kinase regulatory subunit 4 [K08333; EC 2.7.11.1]
* Atg8a (100163628): gamma-aminobutyric acid receptor-associated protein-like [K08341]
* 100160112: cysteine protease ATG4B [K08342; EC 3.4.22.-]
* 100571688: cysteine protease ATG4B [K08342; EC 3.4.22.-]
* Atg5 (100164879): Autophagy-specific gene 5 [K08339]
* Atg12 (100159402): ubiquitin-like protein ATG12 [K08336]
* Atg16 (100167285): autophagy-related protein 16-1 [K17890]
* Atg7 (100168214): ubiquitin-like modifier-activating enzyme ATG7 [K08337]
* 100159720: ubiquitin-like-conjugating enzyme ATG3 [K08343]
* Atg3 (100168321): autophagy related protein Aut1-like [K08343]
* 100164636: vesicle-associated membrane protein-like [K13504]
* nSyb (100166654): n-synaptobrevin [K13504]
* Vamp7 (100168404): vesicle-associated membrane protein 7 [K08515]
* 100159760: 23 kDa integral membrane protein [K06497]
* 100161779: CD63 antigen [K06497]
* 100165185: CD63 antigen [K06497]
* 100568669: CD151 antigen-like isoform X1 [K06497]
* 103310108: tetraspanin-9-like [K06497]
* 100159743: aminopeptidase N isoform X1 [K11140; EC 3.4.11.2]
* 100159862: aminopeptidase N isoform X1 [K11140; EC 3.4.11.2]
* 100160616: aminopeptidase N isoform X1 [K11140; EC 3.4.11.2]
* 100163851: LOW QUALITY PROTEIN: aminopeptidase N [K11140; EC 3.4.11.2]
* 100165428: aminopeptidase N isoform X1 [K11140; EC 3.4.11.2]
* 100165726: thyrotropin-releasing hormone-degrading ectoenzyme [K11140; EC 3.4.11.2]
* 100165746: aminopeptidase N [K11140; EC 3.4.11.2]
* 100168750: aminopeptidase N [K11140; EC 3.4.11.2]
* 100169117: aminopeptidase N isoform X3 [K11140; EC 3.4.11.2]
* 100169595: aminopeptidase N-like isoform X1 [K11140; EC 3.4.11.2]
* 100569721: aminopeptidase N isoform X2 [K11140; EC 3.4.11.2]
* 100570553: aminopeptidase N [K11140; EC 3.4.11.2]
* 100573638: aminopeptidase Ey isoform X1 [K11140; EC 3.4.11.2]
* 100574012: aminopeptidase N [K11140; EC 3.4.11.2]
* 103309259: aminopeptidase N [K11140; EC 3.4.11.2]
* 107882821: thyrotropin-releasing hormone-degrading ectoenzyme-like [K11140; EC 3.4.11.2]
* 115033054: glutamyl aminopeptidase-like [K11140; EC 3.4.11.2]
* 100160260: alkaline phosphatase isoform X1 [K01077; EC 3.1.3.1]
* 100165053: membrane-bound alkaline phosphatase isoform X1 [K01077; EC 3.1.3.1]
* 100165509: membrane-bound alkaline phosphatase [K01077; EC 3.1.3.1]
* 100167076: alkaline phosphatase [K01077; EC 3.1.3.1]
* 100169125: alkaline phosphatase isoform X1 [K01077; EC 3.1.3.1]
* 100570241: alkaline phosphatase, tissue-nonspecific isozyme-like [K01077; EC 3.1.3.1]
